A KEGG organism pathway
Organism: Mesorhizobium erdmanii (Prokaryotes > Bacteria > Alphaproteobacteria > Mesorhizobium)
The steps and any description are KEGG's general ones. This genome's genes are matched to them by orthology.

Reactions
- 1-Acyl-sn-glycerol 3-phosphate => Phosphatidate. Phosphatidate + CoA <=> 1-Acyl-sn-glycerol 3-phosphate + Acyl-CoA (R02241, EC 2.3.1.51). Catalysed by 1-acyl-sn-glycerol-3-phosphate acyltransferase: EB233_07940.
- Glycerol => sn-Glycerol 3-phosphate. ATP + Glycerol <=> ADP + sn-Glycerol 3-phosphate (R00847, EC 2.7.1.30). Catalysed by glycerol kinase: glpK (EB233_19110).
- Acyl phosphate + sn-Glycerol 3-phosphate => 1-Acyl-sn-glycerol 3-phosphate. Acyl phosphate + sn-Glycerol 3-phosphate <=> 1-Acyl-sn-glycerol 3-phosphate + Orthophosphate (R12241, EC 2.3.1.275). Catalysed by acyl phosphate:glycerol-3-phosphate acyltransferase: plsY (EB233_19170), EB233_14110.
- 1,2-Diacyl-sn-glycerol => Phosphatidate. ATP + 1,2-Diacyl-sn-glycerol <=> ADP + Phosphatidate (R02240, EC 2.7.1.107). Catalysed by diacylglycerol kinase (ATP): EB233_18660; diacylglycerol kinase (ATP): EB233_11960.
- Digalactosyl-diacylglycerol => 1,2-Diacyl-3-beta-D-galactosyl-sn-glycerol. Digalactosyl-diacylglycerol + H2O <=> 1,2-Diacyl-3-beta-D-galactosyl-sn-glycerol + D-Galactose (R04470, EC 3.2.1.22). Catalysed by alpha-galactosidase: EB233_28965, EB233_28990.
- 1,2-Diacyl-sn-glycerol => 1,2-Diacyl-3-alpha-D-glucosyl-sn-glycerol. UDP-glucose + 1,2-Diacyl-sn-glycerol <=> UDP + 1,2-Diacyl-3-alpha-D-glucosyl-sn-glycerol (R10850, EC 2.4.1.337). Catalysed by 1,2-diacylglycerol 3-alpha-glucosyltransferase/glucuronosyltransferase: EB233_11745.
- Glycerone => Glycerone phosphate. Phosphoenolpyruvate + Glycerone <=> Pyruvate + Glycerone phosphate (R01012, EC 2.7.1.121). Catalysed by phosphoenolpyruvate---glycerone phosphotransferase subunit DhaK: dhaK (EB233_25850), dhaK (EB233_01230); phosphoenolpyruvate---glycerone phosphotransferase subunit DhaL: dhaL (EB233_25855), dhaL (EB233_01205); phosphoenolpyruvate---glycerone phosphotransferase subunit DhaM: dhaM (EB233_01210).
- D-Glyceraldehyde <=> D-Glycerate. D-Glyceraldehyde + NAD+ + H2O <=> D-Glycerate + NADH + H+ (R01752, EC 1.2.1.3). Catalysed by aldehyde dehydrogenase (NAD+): EB233_26700, EB233_27420, EB233_27525, EB233_30295, EB233_03555, EB233_12930, EB233_13395.
- D-Glycerate => 2-Phospho-D-glycerate. D-Glycerate + ATP <=> 2-Phospho-D-glycerate + ADP (R08572, EC 2.7.1.165). Catalysed by glycerate 2-kinase: EB233_01815.
- Acyl-[acyl-carrier protein] => Acyl phosphate. Acyl-[acyl-carrier protein] + Orthophosphate <=> Acyl phosphate + Acyl-carrier protein (R12240, EC 2.3.1.274). Catalysed by phosphate acyltransferase: plsX (EB233_21955).

The pathway described above: Glycerolipid metabolism - Mesorhizobium erdmanii
KEGG pathway merd00561
Class: Metabolism > Lipid metabolism
